# Vitamin B6 metabolism - Streptomyces bathyalis
KEGG pathway sbat00750
Organism: Streptomyces bathyalis (Prokaryotes > Bacteria > Actinomycetota > Streptomyces)
Derived from the reference map by orthology, which does not show that the pathway is active here.
Class: Metabolism > Metabolism of cofactors and vitamins

Reactions
  2-Oxo-3-hydroxy-4-phosphobutanoate <=> O-Phospho-4-hydroxy-L-threonine. O-Phospho-4-hydroxy-L-threonine + 2-Oxoglutarate <=> 2-Oxo-3-hydroxy-4-phosphobutanoate + L-Glutamate (R05085, EC 2.6.1.52). Catalysed by phosphoserine aminotransferase: G4Z16_19485.
  Pyridoxine phosphate => Pyridoxal phosphate. Pyridoxine phosphate + Oxygen <=> Hydrogen peroxide + Pyridoxal phosphate (R00278, EC 1.4.3.5). Catalysed by pyridoxamine 5'-phosphate oxidase: pdxH (G4Z16_19575).
  D-Ribose 5-phosphate + D-Glyceraldehyde 3-phosphate + L-Glutamine => Pyridoxal phosphate. D-Ribose 5-phosphate + D-Glyceraldehyde 3-phosphate + L-Glutamine <=> Pyridoxal phosphate + L-Glutamate + 3 H2O + Orthophosphate (R10089, EC 4.3.3.6). Catalysed by pyridoxal 5'-phosphate synthase pdxS subunit: pdxS (G4Z16_29305); pyridoxal 5'-phosphate synthase pdxT subunit: pdxT (G4Z16_29310).
  O-Phospho-4-hydroxy-L-threonine => 4-Hydroxy-L-threonine. O-Phospho-4-hydroxy-L-threonine + H2O <=> 4-Hydroxy-L-threonine + Orthophosphate (R05086, EC 4.2.3.1). Catalysed by threonine synthase: G4Z16_09205, G4Z16_14320, G4Z16_19150.
  Pyridoxine <=> Pyridoxal. Pyridoxine + Oxygen <=> Pyridoxal + Hydrogen peroxide (R01711, EC 1.4.3.5). Catalysed by pyridoxamine 5'-phosphate oxidase: pdxH.
  Pyridoxamine phosphate => Pyridoxal phosphate. Pyridoxamine phosphate + H2O + Oxygen <=> Pyridoxal phosphate + Ammonia + Hydrogen peroxide (R00277, EC 1.4.3.5). Catalysed by pyridoxamine 5'-phosphate oxidase: pdxH.
  Pyridoxamine <=> Pyridoxal. Pyridoxamine + H2O + Oxygen <=> Pyridoxal + Ammonia + Hydrogen peroxide (R01710, EC 1.4.3.5). Catalysed by pyridoxamine 5'-phosphate oxidase: pdxH.

Modules complete in this genome
  Pyridoxal phosphate biosynthesis, R5P + glyceraldehyde-3P + glutamine => pyridoxal-P (M00916)
